One subsystem of EMBL GEMs Labrenzia alexandrii DFL 11, a genome-scale metabolic model of Labrenzia alexandrii DFL 11: 3 reactions and 2 genes.
The model file names no subsystems; reactions are grouped by the subsystem or pathway that their identifiers have in BiGG, VMH, KEGG or MetaCyc, so a group may be only a fragment of its pathway.

1. 2 Methylprop 2 enoyl CoA  2 Methylbut 2 enoyl CoA, EC 4.2.1.17
   H2O + Trans-2-Methylbut-2-enoyl-CoA <-> (S)-3-Hydroxy-2-methylbutyryl-CoA  (cytosol)
   Genes: WP_008188616.1

2. 3 hydroxyacyl CoA dehydrogenase  2 Methylacetoacetyl CoA, EC 1.1.1.35
   NAD+ + (S)-3-Hydroxy-2-methylbutyryl-CoA <-> H+ + NADH + 2-Methyl-3-acetoacetyl-CoA  (cytosol)

3. 2-Methylacetyl-CoA thiolase, EC 2.3.1.9
   CoA + 2-Methyl-3-acetoacetyl-CoA -> Acetyl-CoA + Propanoyl-CoA  (cytosol)
   Genes: WP_008192106.1

Genes: WP_008188616.1, WP_008192106.1

Subsystem: Valine, leucine and isoleucine degradation